Gluconeogenesis in Mycolicibacillus koreensis JCM 19956

Genome GCF_010731835.1 (Actinomycetota); 2 of 6 orthologous groups present.

- PckG, Phosphoenolpyruvate carboxykinase, GTP-dependent (COG1274; EC 4.1.1.32): G6N11_RS14515 (WP_085305088.1, 606 aa)
  oxaloacetate + GTP = phosphoenolpyruvate + GDP + CO2
- SuhB, Archaeal fructose-1,6-bisphosphatase (COG0483; EC 3.1.3.11): G6N11_RS04695 (WP_084228801.1, 271 aa), G6N11_RS07705 (WP_069392918.1, 291 aa), G6N11_RS09575 (WP_085303853.1, 272 aa)
  beta-D-fructose 1,6-bisphosphate + H2O = beta-D-fructose 6-phosphate + phosphate
Not found in this genome: PpsA (COG0574), PckA (COG1866), Fbp (COG0158), FbpC (COG3855)
